One subsystem of AGORA2 Oceanobacillus caeni HM6, a genome-scale metabolic model of Oceanobacillus caeni HM6, version 2.01: 8 reactions and 7 genes.
Reactions are grouped by the subsystem they have in other AGORA2 strains.

1. acyl-carrier protein synthase, EC 2.7.8.7
   apoprotein + CoA → acyl carrier protein + H+ + adenosine 3,5-bismonophosphate(4-)  (cytoplasm)
   Genes: AFL42_RS08735
   MetaNetX MNXR81542

2. 2 dehydropantoate 2 reductase, EC 1.1.1.169
   2-Dehydropantoate + H+ + NADPH ⇌ NADP+ + (R)-Pantoate  (cytoplasm)
   Genes: AFL42_RS01510
   MetaNetX MNXR1788

3. Pantothenate Kinase, EC 2.7.1.33
   ATP + (R)-Pantothenate → D-4-Phosphopantothenate + ADP + H+  (cytoplasm)
   Genes: AFL42_RS08390 or AFL42_RS02470
   Rhea 16376; KEGG R03018; MetaNetX MNXR103050

4. Phosphopantothenate-Cysteine Ligase, EC 6.3.2.-, 6.3.2.5
   D-4-Phosphopantothenate + ATP + L-cysteine → N-((R)-4-Phosphopantothenoyl)-L-cysteine + AMP + H+ + Diphosphate  (cytoplasm)
   Genes: AFL42_RS03800
   Rhea 25159; KEGG R04230; MetaNetX MNXR103120

5. Phosphopantothenoylcysteine Decarboxylase, EC 4.1.1.36
   N-((R)-4-Phosphopantothenoyl)-L-cysteine + H+ → CO2 + Pantetheine 4-phosphate  (cytoplasm)
   Genes: AFL42_RS03800 and AFL42_RS03800
   Rhea 16796; KEGG R03269; MetaNetX MNXR103098

6. Phosphopantetheine Adenylyltransferase (Ec 2.7.7.3)
   ATP + H+ + Pantetheine 4-phosphate → Dephospho-CoA + Diphosphate  (cytoplasm)
   Genes: AFL42_RS16185
   MetaNetX MNXR4514

7. Dephospho Coenzyme A Kinase, EC 2.7.1.24
   ATP + Dephospho-CoA → ADP + CoA + H+  (cytoplasm)
   Genes: AFL42_RS13805
   Rhea 18248; KEGG R00130; MetaNetX MNXR97762

8. (R)-4-Phosphopantothenate:L-Cysteine Ligase Ec:6.3.2.5
   D-4-Phosphopantothenate + CTP + L-cysteine → N-((R)-4-Phosphopantothenoyl)-L-cysteine + CMP + H+ + Diphosphate  (cytoplasm)
   Genes: AFL42_RS03800
   MetaNetX MNXR4400

Subsystem: CoA synthesis